RNA biosynthesis > DNA-dependent RNA polymerase complexes > RNA polymerase IV complex > subunit NRPD2
Spirodela polyrhiza, MapMan bin assignment (MapMan store resource 545)

Identifier: 15.1.4.2
Parent bin: RNA biosynthesis > DNA-dependent RNA polymerase complexes > RNA polymerase IV complex

Genes assigned to this bin (1):
- spipo15g0003500
